Organism: Oryzisolibacter propanilivorax. Proteins placed by automatic annotation (unreviewed entries).

Sub-pathway: (S)-dihydroorotate from bicarbonate
Step 1 of 3: carbamoyl-phosphate synthase (glutamine-hydrolyzing) (EC 6.3.5.5); glutaminase (EC 3.5.1.2). Genes: carA (SAMN05428957_101393, A0A1G9PFZ0)
  hydrogencarbonate + L-glutamine + 2 ATP + H2O = carbamoyl phosphate + L-glutamate + 2 ADP + phosphate + 2 H(+) [RHEA:18633]
  L-glutamine + H2O = L-glutamate + NH4(+) [RHEA:15889]
Step 1 of 3: carbamoyl-phosphate synthase (glutamine-hydrolyzing) (EC 6.3.5.5); carbamoyl-phosphate synthase (ammonia) (EC 6.3.4.16). Genes: carB (SAMN05428957_101394, A0A1G9PGD4)
  hydrogencarbonate + L-glutamine + 2 ATP + H2O = carbamoyl phosphate + L-glutamate + 2 ADP + phosphate + 2 H(+) [RHEA:18633]
  hydrogencarbonate + NH4(+) + 2 ATP = carbamoyl phosphate + 2 ADP + phosphate + 2 H(+) [RHEA:18029]
Step 2 of 3: aspartate carbamoyltransferase (EC 2.1.3.2). Genes: pyrB (SAMN05428957_110101, A0A1G9UYJ0)
  carbamoyl phosphate + L-aspartate = N-carbamoyl-L-aspartate + phosphate + H(+) [RHEA:20013]
Step 3 of 3: dihydroorotase (EC 3.5.2.3). Genes: pyrC (SAMN05428957_11352, A0A1G9VKZ3)
  (S)-dihydroorotate + H2O = N-carbamoyl-L-aspartate + H(+) [RHEA:24296]

Sub-pathway: orotate from (S)-dihydroorotate (quinone route)
Step 1 of 1: dihydroorotate dehydrogenase (quinone) (EC 1.3.5.2). Genes: pyrD (SAMN05428957_105112, A0A1G9SSG5)
  (S)-dihydroorotate + a quinone = orotate + a quinol [RHEA:30187]

Sub-pathway: UMP from orotate
Step 1 of 2: orotate phosphoribosyltransferase (EC 2.4.2.10). Genes: pyrE (SAMN05428957_102512, A0A1G9QTA5)
  orotidine 5'-phosphate + diphosphate = orotate + 5-phospho-alpha-D-ribose 1-diphosphate [RHEA:10380]
Step 2 of 2: orotidine-5'-phosphate decarboxylase (EC 4.1.1.23). Genes: pyrF (SAMN05428957_102186, A0A1G9QAQ4)
  orotidine 5'-phosphate + H(+) = UMP + CO2 [RHEA:11596]

Pathway: UMP biosynthesis via de novo pathway (pyrimidine metabolism) in Oryzisolibacter propanilivorax.
